Organism: Tarenaya hassleriana
Source: MapMan bin assignment (PLAZA 5.0)

Genes assigned to this bin (1):
- THA.LOC104806347

MapMan bin: RNA processing > RNA modification > N6-threonylcarbamoylation > KEOPS/EKC threonylcarbamoyl-AMP synthase complex > component KAE1
Identifier: 16.5.2.2.1
Parent bin: RNA processing > RNA modification > N6-threonylcarbamoylation > KEOPS/EKC threonylcarbamoyl-AMP synthase complex
